Pathway: Glycosphingolipid biosynthesis - globo and isoglobo series - Danaus plexippus (monarch butterfly)
KEGG pathway dpl00603
Organism: Danaus plexippus (monarch butterfly) (Eukaryotes > Animals > Insects > Lepidoptera)
Genes are placed on KEGG's reference pathway by orthology. The organism may not use every step.
Class: Metabolism > Glycan biosynthesis and metabolism

## Reactions
- Lactosylceramide => Globotriaosylceramide. UDP-D-galactose + Lactosylceramide <=> UDP + Globotriaosylceramide (R05960, EC 2.4.1.228). Catalysed by lactosylceramide 4-alpha-galactosyltransferase: KGM_210837.
- Globoside => Globotriaosylceramide. H2O + Globoside <=> N-Acetyl-D-galactosamine + Globotriaosylceramide (R05963, EC 3.2.1.52). Catalysed by hexosaminidase: KGM_202913, KGM_205116A, KGM_205116B, KGM_213576.
- Forssman antigen => Globoside. H2O + Forssman antigen <=> N-Acetyl-D-galactosamine + Globoside (R05966, EC 3.2.1.49). Catalysed by alpha-N-acetylgalactosaminidase: KGM_213240.
- Globoside => IV4-alpha-Gal-Gb4Cer. UDP-D-galactose + Globoside <=> UDP + IV4-alpha-Gal-Gb4Cer (R11376, EC 2.4.1.228). Catalysed by lactosylceramide 4-alpha-galactosyltransferase: KGM_210837.
- NORint => NOR2 antigen. UDP-D-galactose + NORint <=> UDP + NOR2 antigen (R11377, EC 2.4.1.228). Catalysed by lactosylceramide 4-alpha-galactosyltransferase: KGM_210837.
